Citrate cycle (TCA cycle) in Lelliottia amnigena
Subsystem of Lelliottia_amnigena_S18_bc18_testmultiplegenomes (TheMEMOLab/SalmonMicrobialGenomeAtlas_SMGA), a genome-scale metabolic model of Lelliottia amnigena. It holds 11 reactions and 20 genes.
The model file names no subsystems; reactions are grouped by the subsystem or pathway that their identifiers have in BiGG, VMH, KEGG or MetaCyc, so a group may be only a fragment of its pathway.

1. S malate NAD plus oxidoreductase (R_rxn00248), EC 1.1.1.299, 1.1.1.37
   NAD+ + L-Malate <=> H+ + NADH + Oxaloacetate  (cytosol)
   Genes: Lelliottia_amnigena_S18_bc18__testmultiplegenomes.RAST.CDS.2272

2. acetyl CoA oxaloacetate C acetyltransferase thioester hydrolysing (R_rxn00256), EC 2.3.3.1, 2.3.3.16, 2.3.3.3
   H2O + Acetyl-CoA + Oxaloacetate => H+ + CoA + Citrate  (cytosol)
   Genes: Lelliottia_amnigena_S18_bc18__testmultiplegenomes.RAST.CDS.4190 or Lelliottia_amnigena_S18_bc18__testmultiplegenomes.RAST.CDS.4189 or Lelliottia_amnigena_S18_bc18__testmultiplegenomes.RAST.CDS.4191

3. citrate hydro lyase cis aconitate forming (R_rxn00974), EC 4.2.1.3, 4.2.1.4
   Citrate <=> H2O + Cis-Aconitate  (cytosol)
   Genes: (Lelliottia_amnigena_S18_bc18__testmultiplegenomes.RAST.CDS.336 or Lelliottia_amnigena_S18_bc18__testmultiplegenomes.RAST.CDS.339 or Lelliottia_amnigena_S18_bc18__testmultiplegenomes.RAST.CDS.337 or Lelliottia_amnigena_S18_bc18__testmultiplegenomes.RAST.CDS.338) or Lelliottia_amnigena_S18_bc18__testmultiplegenomes.RAST.CDS.3643

4. isocitrate hydro lyase cis aconitate forming (R_rxn01388), EC 4.2.1.3
   Isocitrate <=> H2O + Cis-Aconitate  (cytosol)
   Genes: (Lelliottia_amnigena_S18_bc18__testmultiplegenomes.RAST.CDS.338 or Lelliottia_amnigena_S18_bc18__testmultiplegenomes.RAST.CDS.339 or Lelliottia_amnigena_S18_bc18__testmultiplegenomes.RAST.CDS.336 or Lelliottia_amnigena_S18_bc18__testmultiplegenomes.RAST.CDS.337) or Lelliottia_amnigena_S18_bc18__testmultiplegenomes.RAST.CDS.3643

5. Succinate CoA ligase ADP forming (R_rxn00285), EC 6.2.1.5
   ATP + CoA + Succinate <=> ADP + Phosphate + Succinyl-CoA  (cytosol)
   Genes: Lelliottia_amnigena_S18_bc18__testmultiplegenomes.RAST.CDS.4199 and Lelliottia_amnigena_S18_bc18__testmultiplegenomes.RAST.CDS.4200

6. succinyl CoA enzyme N6 dihydrolipoyllysine S succinyltransferase (R_rxn01872), EC 2.3.1.61
   Succinyl-CoA + Dihydrolipoamide <=> CoA + S-Succinyldihydrolipoamide  (cytosol)
   Genes: Lelliottia_amnigena_S18_bc18__testmultiplegenomes.RAST.CDS.4198 or Lelliottia_amnigena_S18_bc18__testmultiplegenomes.RAST.CDS.4197

7. R03316 (R_rxn02376), EC 1.2.4.2
   3-Carboxy-1-hydroxypropyl-ThPP + Lipoamide <=> Thiamine diphosphate + S-Succinyldihydrolipoamide  (cytosol)
   Genes: Lelliottia_amnigena_S18_bc18__testmultiplegenomes.RAST.CDS.4196

8. R00621 (R_rxn00441), EC 1.2.4.2
   H+ + Thiamine diphosphate + 2-Oxoglutarate => CO2 + 3-Carboxy-1-hydroxypropyl-ThPP  (cytosol)
   Genes: Lelliottia_amnigena_S18_bc18__testmultiplegenomes.RAST.CDS.4196

9. S malate hydro lyase fumarate forming (R_rxn00799), EC 4.2.1.2
   L-Malate <=> H2O + Fumarate  (cytosol)
   Genes: (Lelliottia_amnigena_S18_bc18__testmultiplegenomes.RAST.CDS.870 or Lelliottia_amnigena_S18_bc18__testmultiplegenomes.RAST.CDS.871 or Lelliottia_amnigena_S18_bc18__testmultiplegenomes.RAST.CDS.872) or Lelliottia_amnigena_S18_bc18__testmultiplegenomes.RAST.CDS.4949 or Lelliottia_amnigena_S18_bc18__testmultiplegenomes.RAST.CDS.4948

10. Isocitrate NADP plus oxidoreductase (R_rxn01387), EC 1.1.1.42
   NADP+ + Isocitrate <=> H+ + NADPH + Oxalatosuccinate(3-)  (cytosol)
   Genes: Lelliottia_amnigena_S18_bc18__testmultiplegenomes.RAST.CDS.4673

11. oxalosuccinate carboxy lyase 2 oxoglutarate forming (R_rxn00199), EC 1.1.1.42, 4.1.1.-
   H+ + Oxalatosuccinate(3-) => CO2 + 2-Oxoglutarate  (cytosol)
   Genes: Lelliottia_amnigena_S18_bc18__testmultiplegenomes.RAST.CDS.4673

Genes: Lelliottia_amnigena_S18_bc18__testmultiplegenomes.RAST.CDS.4673, Lelliottia_amnigena_S18_bc18__testmultiplegenomes.RAST.CDS.2272, Lelliottia_amnigena_S18_bc18__testmultiplegenomes.RAST.CDS.4190, Lelliottia_amnigena_S18_bc18__testmultiplegenomes.RAST.CDS.4189, Lelliottia_amnigena_S18_bc18__testmultiplegenomes.RAST.CDS.4191, Lelliottia_amnigena_S18_bc18__testmultiplegenomes.RAST.CDS.4199, Lelliottia_amnigena_S18_bc18__testmultiplegenomes.RAST.CDS.4200, Lelliottia_amnigena_S18_bc18__testmultiplegenomes.RAST.CDS.4196, Lelliottia_amnigena_S18_bc18__testmultiplegenomes.RAST.CDS.870, Lelliottia_amnigena_S18_bc18__testmultiplegenomes.RAST.CDS.871, Lelliottia_amnigena_S18_bc18__testmultiplegenomes.RAST.CDS.872, Lelliottia_amnigena_S18_bc18__testmultiplegenomes.RAST.CDS.4949, Lelliottia_amnigena_S18_bc18__testmultiplegenomes.RAST.CDS.4948, Lelliottia_amnigena_S18_bc18__testmultiplegenomes.RAST.CDS.336, Lelliottia_amnigena_S18_bc18__testmultiplegenomes.RAST.CDS.339, Lelliottia_amnigena_S18_bc18__testmultiplegenomes.RAST.CDS.337, Lelliottia_amnigena_S18_bc18__testmultiplegenomes.RAST.CDS.338, Lelliottia_amnigena_S18_bc18__testmultiplegenomes.RAST.CDS.3643, Lelliottia_amnigena_S18_bc18__testmultiplegenomes.RAST.CDS.4198, Lelliottia_amnigena_S18_bc18__testmultiplegenomes.RAST.CDS.4197